# Glutathione metabolism - Pseudomonas palleroniana
KEGG pathway ppae00480
Organism: Pseudomonas palleroniana (Prokaryotes > Bacteria > other Gammaproteobacteria > Pseudomonas)
The steps and any description are KEGG's general ones. This genome's genes are matched to them by orthology.
Class: Metabolism > Metabolism of other amino acids

Glutathione biosynthesis, glutamate => glutathione (module M00118, complete in this genome)
(1) L-Glutamate => gamma-L-Glutamyl-L-cysteine. ATP + L-Glutamate + L-Cysteine <=> ADP + Orthophosphate + gamma-L-Glutamyl-L-cysteine (R00894, EC 6.3.2.2). Catalysed by glutamate---cysteine ligase: gshA (LDL65_12530); glutamate---cysteine ligase / carboxylate-amine ligase: LDL65_25610.
(2) gamma-L-Glutamyl-L-cysteine => Glutathione. ATP + gamma-L-Glutamyl-L-cysteine + Glycine <=> ADP + Orthophosphate + Glutathione (R00497, EC 6.3.2.3). Catalysed by glutathione synthase: gshB (LDL65_09270).

Further reactions
5-Oxoproline => L-Glutamate. ATP + 5-Oxoproline + 2 H2O <=> ADP + Orthophosphate + L-Glutamate (R00251, EC 3.5.2.9). Catalysed by 5-oxoprolinase (ATP-hydrolysing) subunit A: LDL65_04470, LDL65_18985; 5-oxoprolinase (ATP-hydrolysing) subunit B: LDL65_18990; 5-oxoprolinase (ATP-hydrolysing) subunit C: LDL65_18995.
NADPH + Glutathione disulfide => NADP+ + Glutathione. 2 Glutathione + NADP+ <=> Glutathione disulfide + NADPH + H+ (R00115, EC 1.8.1.7). Catalysed by glutathione reductase (NADPH): gorA (LDL65_25955).
Glutathione => Glutathione disulfide. Hydrogen peroxide + 2 Glutathione <=> Glutathione disulfide + 2 H2O (R00274, EC 1.11.1.9). Catalysed by glutathione peroxidase: LDL65_02560, LDL65_06360, LDL65_19855.
Glutathione => Cys-Gly + L-Glutamate. Glutathione + H2O <=> Cys-Gly + L-Glutamate (R00494, EC 3.4.19.13). Catalysed by gamma-glutamyltranspeptidase / glutathione hydrolase: ggt (LDL65_14810), ggt (LDL65_23740), LDL65_25475.
Cys-Gly => Glycine + L-Cysteine. Cys-Gly + H2O <=> L-Cysteine + Glycine (R00899, EC 3.4.11.1, 3.4.11.2). Catalysed by leucyl aminopeptidase: LDL65_16570; aminopeptidase N: pepN (LDL65_23100).
Glutathione + L-Amino acid => (5-L-Glutamyl)-L-amino acid + Cys-Gly. Glutathione + L-Amino acid <=> Cys-Gly + (5-L-Glutamyl)-L-amino acid (R01262, EC 2.3.2.2). Catalysed by gamma-glutamyltranspeptidase / glutathione hydrolase: ggt, LDL65_25475.
RX + Glutathione => R-S-Glutathione. RX + Glutathione <=> Halide + R-S-Glutathione (R03522, EC 2.5.1.18). Catalysed by glutathione S-transferase: LDL65_00835, LDL65_01470, LDL65_01945, LDL65_04575, gstA (LDL65_04600), LDL65_10135, LDL65_20450, LDL65_22115, yfcF (LDL65_22630).
R-S-Glutathione => R-S-Cysteinylglycine + L-Glutamate. R-S-Glutathione + H2O <=> R-S-Cysteinylglycine + L-Glutamate (R03916, EC 2.3.2.2). Catalysed by gamma-glutamyltranspeptidase / glutathione hydrolase: ggt, LDL65_25475.
R-S-Cysteinylglycine => S-Substituted L-cysteine + Glycine. R-S-Cysteinylglycine + H2O <=> S-Substituted L-cysteine + Glycine (R04951, EC 3.4.11.1, 3.4.11.2). Catalysed by leucyl aminopeptidase: LDL65_16570; aminopeptidase N: pepN.
Glutathione <=> Cys-Gly + 5-Oxoproline (R11861, EC 4.3.2.7). Catalysed by glutathione-specific gamma-glutamylcyclotransferase: LDL65_09945.
NADP+ => NADPH. Isocitrate + NADP+ <=> 2-Oxoglutarate + CO2 + NADPH + H+ (R00267, EC 1.1.1.42). Catalysed by isocitrate dehydrogenase: icd (LDL65_28265), LDL65_28270.
NADP+ => NADPH. 6-Phospho-D-gluconate + NADP+ <=> D-Ribulose 5-phosphate + CO2 + NADPH + H+ (R01528, EC 1.1.1.44). Catalysed by 6-phosphogluconate dehydrogenase: gnd (LDL65_23140).
NADP+ => NADPH. 6-Phospho-D-gluconate + NADP+ <=> 6-Phospho-2-dehydro-D-gluconate + NADPH + H+ (R02034, EC 1.1.1.43). Catalysed by phosphogluconate 2-dehydrogenase: LDL65_23245.
NADP+ => NADPH. beta-D-Glucose 6-phosphate + NADP+ <=> D-Glucono-1,5-lactone 6-phosphate + NADPH + H+ (R02736, EC 1.1.1.363, 1.1.1.49). Catalysed by glucose-6-phosphate 1-dehydrogenase: zwf (LDL65_04765), zwf (LDL65_23145).
L-Ornithine => Putrescine. L-Ornithine <=> Putrescine + CO2 (R00670, EC 4.1.1.17). Catalysed by ornithine decarboxylase: LDL65_15380.

Modules complete in this genome
Glutathione biosynthesis, glutamate => glutathione (M00118)
